Pathway: Pyrimidine metabolism - Microterricola viridarii
KEGG pathway mvd00240
Organism: Microterricola viridarii (Prokaryotes > Bacteria > Actinomycetota > Microterricola)
The steps and any description are KEGG's general ones. This genome's genes are matched to them by orthology.
Class: Metabolism > Nucleotide metabolism

Pyrimidine deoxyribonucleotide biosynthesis, UDP => dTTP (module M00938, complete in this genome)
1) UDP => dUDP. dUDP + Thioredoxin disulfide + H2O <=> Thioredoxin + UDP (R02018, EC 1.17.4.1). Catalysed by ribonucleoside-diphosphate reductase alpha chain: AWU67_12505; ribonucleoside-diphosphate reductase beta chain: AWU67_12500.
2) dUDP <=> dUTP. ATP + dUDP <=> ADP + dUTP (R02331, EC 2.7.4.6). Catalysed by nucleoside-diphosphate kinase: AWU67_05710.
3) dUTP => dUMP. dUTP + H2O <=> dUMP + Diphosphate (R02100, EC 3.6.1.23). Catalysed by dUTP diphosphatase: AWU67_04885.
4) dUMP => dTMP. dUMP + 5,10-Methylenetetrahydrofolate <=> Dihydrofolate + dTMP (R02101, EC 2.1.1.45). Catalysed by thymidylate synthase: AWU67_08905.
5) dTMP => dTDP. ATP + dTMP <=> ADP + dTDP (R02094, EC 2.7.4.9). Catalysed by dTMP kinase: AWU67_11515.
6) dTDP <=> dTTP. ATP + dTDP <=> ADP + dTTP (R02093, EC 2.7.4.6). Catalysed by nucleoside-diphosphate kinase: AWU67_05710.

Pyrimidine ribonucleotide biosynthesis, UMP => UDP/UTP,CDP/CTP (module M00052, complete in this genome)
1) UMP <=> UDP. ATP + UMP <=> ADP + UDP (R00158, EC 2.7.4.22). Catalysed by uridylate kinase: pyrH (AWU67_04275).
2) UDP <=> UTP. ATP + UDP <=> ADP + UTP (R00156, EC 2.7.4.6). Catalysed by nucleoside-diphosphate kinase: AWU67_05710.
3) UTP => CTP. ATP + UTP + Ammonia <=> ADP + Orthophosphate + CTP (R00571, EC 6.3.4.2). Catalysed by CTP synthase: AWU67_08605. Alternatively: ATP + UTP + L-Glutamine + H2O <=> ADP + Orthophosphate + CTP + L-Glutamate (R00573, EC 6.3.4.2). Catalysed by CTP synthase: AWU67_08605.
4) CTP <=> CDP. ATP + CDP <=> ADP + CTP (R00570, EC 2.7.4.6). Catalysed by nucleoside-diphosphate kinase: AWU67_05710.

Deoxyribonucleotide biosynthesis, ADP/GDP/CDP/UDP => dATP/dGTP/dCTP/dUTP (module M00053, complete in this genome)
1) ADP => dADP. dADP + Thioredoxin disulfide + H2O <=> Thioredoxin + ADP (R02017, EC 1.17.4.1). Catalysed by ribonucleoside-diphosphate reductase alpha chain: AWU67_12505; ribonucleoside-diphosphate reductase beta chain: AWU67_12500.
2) dADP => dATP. ATP + dADP <=> ADP + dATP (R01137, EC 2.7.4.6). Catalysed by nucleoside-diphosphate kinase: AWU67_05710.
3) New starting compound: GDP => dGDP. dGDP + Thioredoxin disulfide + H2O <=> GDP + Thioredoxin (R02019, EC 1.17.4.1). Catalysed by ribonucleoside-diphosphate reductase alpha chain: AWU67_12505; ribonucleoside-diphosphate reductase beta chain: AWU67_12500.
4) dGDP => dGTP. ATP + dGDP <=> ADP + dGTP (R01857, EC 2.7.4.6). Catalysed by nucleoside-diphosphate kinase: AWU67_05710.
5) New starting compound: CDP => dCDP. dCDP + Thioredoxin disulfide + H2O <=> Thioredoxin + CDP (R02024, EC 1.17.4.1). Catalysed by ribonucleoside-diphosphate reductase alpha chain: AWU67_12505; ribonucleoside-diphosphate reductase beta chain: AWU67_12500.
6) dCDP <=> dCTP. ATP + dCDP <=> ADP + dCTP (R02326, EC 2.7.4.6). Catalysed by nucleoside-diphosphate kinase: AWU67_05710.
7) New starting compound: UDP => dUDP. Reaction R02018 (AWU67_12505, AWU67_12500), as in step 1 of module M00938.
8) dUDP <=> dUTP. Reaction R02331 (AWU67_05710), as in step 2 of module M00938.

Pyrimidine degradation, uracil => beta-alanine, thymine => 3-aminoisobutanoate (module M00046, partly present)
1) Uracil <=> 5,6-Dihydrouracil. Reaction R00978 or R00977. No gene is listed for this step.
2) 5,6-Dihydrouracil <=> 3-Ureidopropionate. 5,6-Dihydrouracil + H2O <=> 3-Ureidopropionate (R02269, EC 3.5.2.2). Catalysed by dihydropyrimidinase: AWU67_15980.
3) 3-Ureidopropionate => beta-Alanine. 3-Ureidopropionate + H2O <=> beta-Alanine + CO2 + Ammonia (R00905, EC 3.5.1.6). Catalysed by beta-ureidopropionase: AWU67_15975.
4) New starting compound: Thymine <=> (R)-5,6-Dihydrothymine. Reaction R01415 or R11026. No gene is listed for this step.
5) (R)-5,6-Dihydrothymine <=> (R)-3-Ureidoisobutyrate. (R)-5,6-Dihydrothymine + H2O <=> (R)-3-Ureidoisobutyrate (R03055, EC 3.5.2.2). Catalysed by dihydropyrimidinase: AWU67_15980.
6) (R)-3-Ureidoisobutyrate => (R)-3-Amino-2-methylpropanoate. (R)-3-Ureidoisobutyrate + H2O <=> (R)-3-Amino-2-methylpropanoate + CO2 + Ammonia (R04666, EC 3.5.1.6). Catalysed by beta-ureidopropionase: AWU67_15975.

Further reactions
* L-Glutamine => Carbamoyl phosphate. 2 ATP + L-Glutamine + HCO3- + H2O <=> 2 ADP + Orthophosphate + L-Glutamate + Carbamoyl phosphate (R00575, EC 6.3.5.5). Catalysed by carbamoyl-phosphate synthase large subunit: carB (AWU67_05265); carbamoyl-phosphate synthase small subunit: AWU67_05260.
* Carbamoyl phosphate => N-Carbamoyl-L-aspartate. Carbamoyl phosphate + L-Aspartate <=> Orthophosphate + N-Carbamoyl-L-aspartate (R01397, EC 2.1.3.2). Catalysed by aspartate carbamoyltransferase catalytic subunit: AWU67_05245.
* N-Carbamoyl-L-aspartate <=> (S)-Dihydroorotate. (S)-Dihydroorotate + H2O <=> N-Carbamoyl-L-aspartate (R01993, EC 3.5.2.3). Catalysed by dihydroorotase: AWU67_05250, AWU67_15885.
* Orotate + 5-Phospho-alpha-D-ribose 1-diphosphate <=> Orotidine 5'-phosphate. Orotidine 5'-phosphate + Diphosphate <=> Orotate + 5-Phospho-alpha-D-ribose 1-diphosphate (R01870, EC 2.4.2.10). Catalysed by orotate phosphoribosyltransferase: AWU67_16120.
* Orotidine 5'-phosphate => UMP. Orotidine 5'-phosphate <=> UMP + CO2 (R00965, EC 4.1.1.23). Catalysed by orotidine-5'-phosphate decarboxylase: AWU67_05270.
* Uracil => UMP. UMP + Diphosphate <=> Uracil + 5-Phospho-alpha-D-ribose 1-diphosphate (R00966, EC 2.4.2.9). Catalysed by uracil phosphoribosyltransferase: AWU67_13495; pyrimidine operon attenuation protein / uracil phosphoribosyltransferase: AWU67_05240.
* UMP => Uridine. UMP + H2O <=> Uridine + Orthophosphate (R00963, EC 3.1.3.5). Catalysed by 5'-nucleotidase: AWU67_00195; 5'-nucleotidase: AWU67_16175.
* Uridine => UMP. ATP + Uridine <=> ADP + UMP (R00964, EC 2.7.1.48). Catalysed by uridine kinase: AWU67_03635.
* Uracil <=> Pseudouridine 5'-phosphate. Uracil + D-Ribose 5-phosphate <=> Pseudouridine 5'-phosphate + H2O (R01055, EC 4.2.1.70). Catalysed by pseudouridylate synthase: AWU67_01780.
* Uridine => UMP. UTP + Uridine <=> UDP + UMP (R00967). Catalysed by uridine kinase: AWU67_03635.
* Uridine => UMP. GTP + Uridine <=> GDP + UMP (R00968, EC 2.7.1.48). Catalysed by uridine kinase: AWU67_03635.
* Uridine => UMP. ITP + Uridine <=> IDP + UMP (R00970). Catalysed by uridine kinase: AWU67_03635.
* Uridine => Uracil. Uridine + H2O <=> Uracil + D-Ribose (R01080, EC 3.2.2.3). Catalysed by inosine/uridine nucleosidase: rihB (AWU67_15210), AWU67_16135.
* Uridine => UMP. dGTP + Uridine <=> dGDP + UMP (R01880). Catalysed by uridine kinase: AWU67_03635.
* Uridine => UMP. dTTP + Uridine <=> dTDP + UMP (R02097). Catalysed by uridine kinase: AWU67_03635.
* Uridine => UMP. dCTP + Uridine <=> dCDP + UMP (R02327). Catalysed by uridine kinase: AWU67_03635.
* Uridine => UMP. dUTP + Uridine <=> dUDP + UMP (R02332). Catalysed by uridine kinase: AWU67_03635.
* dUMP => dUDP. ATP + dUMP <=> ADP + dUDP (R02098, EC 2.7.4.9). Catalysed by dTMP kinase: AWU67_11515.
* dUMP => Deoxyuridine. dUMP + H2O <=> Deoxyuridine + Orthophosphate (R02102, EC 3.1.3.5). Catalysed by 5'-nucleotidase: AWU67_00195; 5'-nucleotidase: AWU67_16175.
* Deoxyuridine => dUMP. ATP + Deoxyuridine <=> ADP + dUMP (R02099, EC 2.7.1.21). Catalysed by thymidine kinase: AWU67_11620.
* Deoxyuridine <=> Uracil. Deoxyuridine + Orthophosphate <=> Uracil + 2-Deoxy-D-ribose 1-phosphate (R02484, EC 2.4.2.4). Catalysed by thymidine phosphorylase: AWU67_01775.
* dTMP => Thymidine. dTMP + H2O <=> Thymidine + Orthophosphate (R01569, EC 3.1.3.5). Catalysed by 5'-nucleotidase: AWU67_00195; 5'-nucleotidase: AWU67_16175.
* Thymidine => dTMP. ATP + Thymidine <=> ADP + dTMP (R01567, EC 2.7.1.21). Catalysed by thymidine kinase: AWU67_11620.
* Thymidine <=> Thymine + 2-Deoxy-D-ribose 1-phosphate. Thymidine + Orthophosphate <=> Thymine + 2-Deoxy-D-ribose 1-phosphate (R01570, EC 2.4.2.4). Catalysed by thymidine phosphorylase: AWU67_01775.
* dTTP => dTMP. dTTP + H2O <=> dTMP + Diphosphate (R11323, EC 3.6.1.-). Catalysed by nucleoside triphosphate pyrophosphatase: AWU67_01835.
* UTP => UMP. UTP + H2O <=> UMP + Diphosphate (R00662, EC 3.6.1.-). Catalysed by nucleoside triphosphate pyrophosphatase: AWU67_01835.
* CTP => CMP. CTP + H2O <=> CMP + Diphosphate (R00515, EC 3.6.1.-). Catalysed by nucleoside triphosphate pyrophosphatase: AWU67_01835.
* Cytidine => CMP. ATP + Cytidine <=> ADP + CMP (R00513, EC 2.7.1.48). Catalysed by uridine kinase: AWU67_03635.
* CMP => Cytidine. CMP + H2O <=> Cytidine + Orthophosphate (R00511, EC 3.1.3.5). Catalysed by 5'-nucleotidase: AWU67_00195; 5'-nucleotidase: AWU67_16175.
* Cytidine => CMP. UTP + Cytidine <=> UDP + CMP (R00516). Catalysed by uridine kinase: AWU67_03635.
* CMP <=> CDP. ATP + CMP <=> ADP + CDP (R00512, EC 2.7.4.25). Catalysed by CMP/dCMP kinase: AWU67_08565.
* dCMP => Deoxycytidine. dCMP + H2O <=> Deoxycytidine + Orthophosphate (R01664, EC 3.1.3.5). Catalysed by 5'-nucleotidase: AWU67_00195; 5'-nucleotidase: AWU67_16175.
* dCMP <=> dCDP. ATP + dCMP <=> ADP + dCDP (R01665, EC 2.7.4.25). Catalysed by CMP/dCMP kinase: AWU67_08565.
* 2'-Deoxy-5-hydroxymethylcytidine-5'-diphosphate => 2'-Deoxy-5-hydroxymethylcytidine-5'-triphosphate. 2'-Deoxy-5-hydroxymethylcytidine-5'-diphosphate + ATP <=> 2'-Deoxy-5-hydroxymethylcytidine-5'-triphosphate + ADP (R00139, EC 2.7.4.6). Catalysed by nucleoside-diphosphate kinase: AWU67_05710.
* Deoxycytidine => Deoxyuridine. Deoxycytidine + H2O <=> Deoxyuridine + Ammonia (R02485, EC 3.5.4.5). Catalysed by cytidine deaminase: AWU67_01770, AWU67_15140.
* dCTP => dUTP. dCTP + H2O <=> dUTP + Ammonia (R02325, EC 3.5.4.13). Catalysed by dCTP deaminase: AWU67_13995.
* Cytidine => CMP. GTP + Cytidine <=> GDP + CMP (R00517, EC 2.7.1.48). Catalysed by uridine kinase: AWU67_03635.
* Cytidine => CMP. dATP + Cytidine <=> dADP + CMP (R01548). Catalysed by uridine kinase: AWU67_03635.
* Cytidine => Uridine. Cytidine + H2O <=> Uridine + Ammonia (R01878, EC 3.5.4.5). Catalysed by cytidine deaminase: AWU67_01770, AWU67_15140.
* Cytidine => CMP. dGTP + Cytidine <=> dGDP + CMP (R02091). Catalysed by uridine kinase: AWU67_03635.
* Cytidine => CMP. dCTP + Cytidine <=> dCDP + CMP (R02371). Catalysed by uridine kinase: AWU67_03635.
* Cytidine => CMP. dUTP + Cytidine <=> dUDP + CMP (R02372). Catalysed by uridine kinase: AWU67_03635.

Modules complete in this genome
* Pyrimidine ribonucleotide biosynthesis, UMP => UDP/UTP,CDP/CTP (M00052)
* Deoxyribonucleotide biosynthesis, ADP/GDP/CDP/UDP => dATP/dGTP/dCTP/dUTP (M00053)
* Pyrimidine deoxyribonucleotide biosynthesis, UDP => dTTP (M00938)
